# Viral life cycle - HIV-1 - Cyclobacterium marinum
KEGG pathway cmr03250
Organism: Cyclobacterium marinum (Prokaryotes > Bacteria > Bacteroidota > Cyclobacterium)
Projected from a reference pathway through KEGG orthologs, so not all of it need apply to this organism.
Class: Genetic Information Processing > Information processing in viruses

[Genes]
Cycma_4928: peptidyl-prolyl cis-trans isomerase cyclophilin type [K03767; EC 5.2.1.8]
